NIBAN2
Organism: Homo sapiens
Evidence: text mining, prediction, high-throughput screens or automatic expansion of pathway diagrams; not curated as such by hand
Identifier: Q96TA1
Protein name: Protein Niban 2

Text-mined or predicted regulation:
EGF (Pro-epidermal growth factor) acts on NIBAN2 [BEL-Large-Corpus, REACH; PMID 17081983, 27111472]
HIF1A (Hypoxia-inducible factor 1-alpha) regulates transcription of NIBAN2 [HTRIdb, PAZAR, DoRothEA confidence D; PMID 19828020]
Transcription factors without a cited paper, each regulates transcription of NIBAN2: ADNP, ATF7, CEBPD, CREB3, E2F5, E2F7, ELF1, ELF3, ETS1, ETV1, FLI1, FOSL1, FOXM1, FOXP2, GABPA, GFI1B, GRHL2, HINFP, HSF1, IRF1, IRF9, JUN, JUND, KDM5B, KLF1, KLF4, KLF5, KLF6, KLF9, LYL1, MAF, MAX, MAZ, MBD3, MNT, MXI1, MYC, MYCN, NEUROD1, NFE2, NFE2L2, NFIC, NR1H2, NR2F1, NR2F2, PGR, RARA, REST, RFX5, RXRA, SMAD3, SNAI2, SP1, SRF, TCF12, TCF4, TCF7L2, TFAP4, TP53, TP63, TP73, USF1, YY1, ZHX1, ZKSCAN1, ZNF143, ZNF217, ZNF263, ZNF589, ZNF750, ZNF766 [ReMap, DoRothEA confidence D]; ASCL1 [HOCOMOCO, ReMap, DoRothEA confidence C]; CEBPA, FOXP1, GATA2, GATA3, HNF4A, MITF, TAL1 [PAZAR, DoRothEA confidence D]; CTCF, E2F1, EPAS1, ESR1, STAT1 [PAZAR, ReMap, DoRothEA confidence B]; EGR1 [JASPAR, PAZAR, DoRothEA confidence C]; EP300 [ENCODE-distal, ENCODE-proximal]; ESRRA, SREBF2, TEAD4, VDR, ZBTB7A [ARACNe-GTEx, ReMap, DoRothEA confidence C]; FOS, TFAP2C [ENCODE-proximal, PAZAR, ReMap, DoRothEA confidence B]; FOSL2, MYOD1 [JASPAR, ReMap, DoRothEA confidence C]; FOXA1 [ENCODE-proximal, PAZAR, DoRothEA confidence D]; NR3C1 [ENCODE-proximal, ReMap, DoRothEA confidence D]; RAD21, SMARCA4, SMARCB1, SMARCC1, SMC3, TFAP2A [ENCODE-proximal]; STAT3 [ARACNe-GTEx, ENCODE-proximal, ReMap, DoRothEA confidence C]
Phosphorylation at Tyr593 by EGF [REACH; PMID 27111472]
Phosphorylation at Ser624 by EGF [BEL-Large-Corpus; PMID 17081983]